EMBL GEMs Aestuariivita atlantica 22II S11 z3: Nitrogen metabolism
Organism: Aestuariivita atlantica 22II S11 z3
11 reactions and 11 genes.
The model file names no subsystems; reactions are grouped by the subsystem or pathway that their identifiers have in BiGG, VMH, KEGG or MetaCyc, so a group may be only a fragment of its pathway.

reaction | equation | compartment | EC | gene rule | PMID
Allantoinase | Allantoin + H2O → Allantoate + H+ | cytosol | 3.5.2.5 | WP_050531132.1 | -
Carbamate kinase | ATP + CO2 + Ammonium ⇌ ADP + Carbamoyl phosphate + 2 H+ | cytosol | 2.7.2.2 | WP_050532577.1 | -
L-glutamate ferredoxin oxidoreductase | 2-Oxoglutarate + L-Glutamine + 2 H+ + 2 Reduced ferredoxin → 2 L-Glutamate + 2 Oxidized ferredoxin | cytosol | 1.4.7.1 | WP_050530792.1 | -
GLYCL 2 | CO2 + 5,10-Methylenetetrahydrofolate + Nicotinamide adenine dinucleotide - reduced + Ammonium → Glycine + Nicotinamide adenine dinucleotide + 5,6,7,8-Tetrahydrofolate | cytosol | 2.1.2.10 | WP_050530364.1 or WP_050530664.1 | -
Carboxylic acid dissociation | CO2 + H2O ⇌ Carbonic acid | cytosol | - | WP_050531278.1 | -
Nitrate reductase (Menaquinol-8) (periplasm) | Menaquinol 8 [cytosol] + Nitrate [periplasm] → Menaquinone 8 [cytosol] + H2O [periplasm] + Nitrite [periplasm] | several | 1.7.99.4 | - | -
Nitrite Reductase (Menaquinole-8, periplasm) | 3 Menaquinol 8 [cytosol] + 2 H+ [periplasm] + Nitrite [periplasm] → 3 Menaquinone 8 [cytosol] + 2 H2O [periplasm] + Ammonium [periplasm] | several | - | - | -
Nitric oxide dioxygenase | Nicotinamide adenine dinucleotide - reduced + 2 Nitric oxide + 2 O2 → H+ + Nicotinamide adenine dinucleotide + 2 Nitrate | cytosol | 1.14.12.17 | WP_050531573.1 or WP_082176371.1 | -
Ferredoxin-nitrate reductase | 2 H+ + Nitrate + 2 Reduced ferredoxin → H2O + Nitrite + 2 Oxidized ferredoxin | cytosol | 1.7.7.2 | WP_050528831.1 | -
Nitric oxide dioxygenase | Nicotinamide adenine dinucleotide phosphate - reduced + 2 Nitric oxide + 2 O2 → H+ + Nicotinamide adenine dinucleotide phosphate + 2 Nitrate | cytosol | 1.14.12.17 | WP_050531573.1 or WP_082176371.1 | -
Ureidoglycolate hydrolase | 2 H+ + H2O + (-)-Ureidoglycolate → CO2 + Glyoxylate + 2 Ammonium | cytosol | 3.5.3.19 | WP_050528849.1 or WP_050531133.1 | -

Genes: WP_050531132.1, WP_050532577.1, WP_050530792.1, WP_050530364.1, WP_050530664.1, WP_050531278.1, WP_050528831.1, WP_050531573.1, WP_082176371.1, WP_050528849.1, WP_050531133.1